Organism: Flagellimonas maritima. Proteins placed by automatic annotation (unreviewed entries).

Member: molybdopterin molybdotransferase (EC 2.10.1.1). Genes: moeA (HME9304_03121, A0A2Z4LWG8)
  adenylyl-molybdopterin + molybdate = Mo-molybdopterin + AMP + H(+) [RHEA:35047]
Other members. Genes: moaC (HME9304_01844, A0A2Z4LSY6)

Pathway: molybdopterin biosynthesis (cofactor biosynthesis) in Flagellimonas maritima.
